Organism: Desulfarculus baarsii DSM 2075, genome GCF_000143965.1 (Thermodesulfobacteriota); 10 of 11 orthologous groups of one pathway present.

- MurA, UDP-N-acetylglucosamine enolpyruvyl transferase (COG0766; EC 2.5.1.7): DEBA_RS03705 (WP_013257566.1, 424 aa)
- MurB, UDP-N-acetylmuramate dehydrogenase (COG0812; 1.3.1.98): DEBA_RS13915 (WP_013259588.1, 299 aa)
- MurC, UDP-N-acetylmuramate-alanine ligase (COG0773; EC 6.3.2.8): DEBA_RS03860 (WP_013257597.1, 483 aa), DEBA_RS13910 (WP_013259587.1, 458 aa)
- MurD, UDP-N-acetylmuramoylalanine-D-glutamate ligase (COG0771; EC 6.3.2.9): DEBA_RS13895 (WP_013259584.1, 446 aa)
- MurE, UDP-N-acetylmuramyl tripeptide synthase (COG0769; EC 6.3.2.13): DEBA_RS13880 (WP_013259581.1, 511 aa)
- MurF, UDP-N-acetylmuramyl pentapeptide synthase (COG0770; EC 6.3.2.10): DEBA_RS13885 (WP_013259582.1, 466 aa)
- Rfe, UDP-N-acetylmuramyl pentapeptide phosphotransferase/UDP-N-acetylglucosamine-1-phosphate transferase (COG0472; EC 2.7.8.13): DEBA_RS13890 (WP_013259583.1, 360 aa), DEBA_RS14950 (WP_013259782.1, 355 aa)
- MurG, UDP-N-acetylglucosamine:LPS N-acetylglucosamine transferase (COG0707; EC 2.4.1.227): DEBA_RS13905 (WP_013259586.1, 369 aa)
- DdlA, D-alanine-D-alanine ligase (COG1181; EC 6.3.2.4): DEBA_RS01040 (WP_013257043.1, 340 aa), DEBA_RS01045 (WP_013257044.1, 328 aa), DEBA_RS18525 (WP_222832026.1, 191 aa), DEBA_RS18530 (WP_222832027.1, 141 aa)
- Alr, Alanine racemase (COG0787; EC 5.1.1.1): DEBA_RS14255 (WP_013259650.1, 381 aa)
Not found in this genome: MurI (COG0796)

Pathway or system: Mureine biosynthesis.
